Ubiquinone biosynthesis in Sphingomonas dokdonensis

Class: Cofactor biosynthesis. Proteins placed by automatic annotation (unreviewed entries).

Member: 4-hydroxybenzoate polyprenyltransferase (EC 2.5.1.39). Genes: ubiA (SPDO_15790, A0A245ZPB9)
  all-trans-octaprenyl diphosphate + 4-hydroxybenzoate = 4-hydroxy-3-(all-trans-octaprenyl)benzoate + diphosphate [RHEA:27782]
Member: 2-methoxy-6-polyprenyl-1,4-benzoquinol methylase (EC 2.1.1.201); demethylmenaquinone methyltransferase (EC 2.1.1.163). Genes: ubiE_1 (SPDO_05420, A0A245ZVA8)
  a 2-methoxy-6-(all-trans-polyprenyl)benzene-1,4-diol + S-adenosyl-L-methionine = a 5-methoxy-2-methyl-3-(all-trans-polyprenyl)benzene-1,4-diol + S-adenosyl-L-homocysteine + H(+) [RHEA:28286]
  a 2-demethylmenaquinol + S-adenosyl-L-methionine = a menaquinol + S-adenosyl-L-homocysteine + H(+) [RHEA:42640]
Member: 3-demethylubiquinol 3-O-methyltransferase (EC 2.1.1.64); 2-polyprenyl-6-hydroxyphenol methylase (EC 2.1.1.222). Genes: ubiG_2 (SPDO_19380, A0A245ZKJ5)
  a 3-demethylubiquinol + S-adenosyl-L-methionine = a ubiquinol + S-adenosyl-L-homocysteine + H(+) [RHEA:44380]
  a 3-(all-trans-polyprenyl)benzene-1,2-diol + S-adenosyl-L-methionine = a 2-methoxy-6-(all-trans-polyprenyl)phenol + S-adenosyl-L-homocysteine + H(+) [RHEA:31411]
Member: 3-demethoxyubiquinol 3-hydroxylase (EC 1.14.99.60). Genes: coq7 (SPDO_15900, A0A245ZPB1)
  a 5-methoxy-2-methyl-3-(all-trans-polyprenyl)benzene-1,4-diol + AH2 + O2 = a 3-demethylubiquinol + A + H2O [RHEA:50908]
Other members. Genes: ubiH (SPDO_19160, A0A245ZKG1), ubiB_1 (SPDO_05410, A0A245ZV87)
